Organism: Neptunomonas japonica JAMM 1380. Proteins placed by automatic annotation (unreviewed entries).

Sub-pathway: CO(2) and NH(3) from urea (urease route)
Step 1 of 1: urease (EC 3.5.1.5). Genes: ureA (NEJAP_0418, A0A7R6PHH6), ureB (NEJAP_0419, A0A7R6PKX7), ureC (NEJAP_0420, A0A7R6PRW3)
  urea + 2 H2O + H(+) = hydrogencarbonate + 2 NH4(+) [RHEA:20557]

Pathway: urea degradation (nitrogen metabolism) in Neptunomonas japonica JAMM 1380.
